Protein biosynthesis > mRNA quality control > NMD Nonsense-Mediated Decay > effector protein (UPF1)
Oryza sativa ssp. indica, MapMan bin assignment (PLAZA 5.0)

Identifier: 17.3.2.3
Parent bin: Protein biosynthesis > mRNA quality control > NMD Nonsense-Mediated Decay

Genes assigned to this bin (1):
- OsR498G0714352300.01
